One subsystem of AGORA2 Turicibacter sanguinis ERR1022463, a genome-scale metabolic model of Turicibacter sanguinis ERR1022463, version 2.01: 3 reactions and 3 genes.

1. 6, 7-Dihydropteridine Reductase, EC 1.5.1.34
   6,7-dihydrobiopterin + proton + Nicotinamide adenine dinucleotide - reduced -> Nicotinamide adenine dinucleotide + 5,6,7,8-tetrahydrobiopterin  (cytosol)
   Genes: ERR1022463.contigs.RAST.CDS.362

2. GTP Cyclohydrolase I, EC 3.5.4.16
   GTP + Water -> 7,8-dihydroneopterin 3-triphosphate(4-) + Formate + proton  (cytosol)
   Genes: ERR1022463.contigs.RAST.CDS.1512 or ERR1022463.contigs.RAST.CDS.990

3. NADPH:6, 7-Dihydropteridine Oxidoreductase Ec:1.5.1.34
   6,7-dihydrobiopterin + proton + Nicotinamide adenine dinucleotide phosphate - reduced -> Nicotinamide adenine dinucleotide phosphate + 5,6,7,8-tetrahydrobiopterin  (cytosol)
   Genes: ERR1022463.contigs.RAST.CDS.362

Genes: ERR1022463.contigs.RAST.CDS.362, ERR1022463.contigs.RAST.CDS.1512, ERR1022463.contigs.RAST.CDS.990

Subsystem: Tetrahydrobiopterin metabolism